Methylglyoxal degradation in Desulfuromonas thiophila

Class: Secondary metabolite metabolism. Proteins placed by automatic annotation (unreviewed entries).

Sub-pathway: (R)-lactate from methylglyoxal
Step 2 of 2: hydroxyacylglutathione hydrolase (EC 3.1.2.6). Genes: gloB (SAMN05661003_11513, A0A1G7DQV1)
  an S-(2-hydroxyacyl)glutathione + H2O = a 2-hydroxy carboxylate + glutathione + H(+) [RHEA:21864]
